EMBL GEMs Saccharomonospora xinjiangensis XJ 54: Methionine Metabolism
Organism: Saccharomonospora xinjiangensis XJ 54
19 reactions and 13 genes.
The model file names no subsystems; reactions are grouped by the subsystem or pathway that their identifiers have in BiGG, VMH, KEGG or MetaCyc, so a group may be only a fragment of its pathway.

- Acetyl-CoA + L-Homoserine <=> Coenzyme A + O Acetyl L homoserine in the cytosol. Homoserine O trans acetylase (EC 2.3.1.31), encoded by WP_006236961.1.
- Hydrogen sulfide + O Acetyl L homoserine => Acetate + H+ + L-Homocysteine in the cytosol. O acetylhomoserine  thiol  lyase (EC 2.5.1.49), no gene assigned.
- S-Adenosyl-L-homocysteine + H2O <=> Adenosine + L-Homocysteine in the cytosol. Adenosylhomocysteinase (EC 3.3.1.1), encoded by WP_006239887.1.
- L-Homocysteine + L-Serine => L-Cystathionine + H2O in the cytosol. Cystathionine beta synthase (EC 4.2.1.22), encoded by WP_006239314.1.
- L-Cystathionine + H2O => 2-Oxobutanoate + L-Cysteine + Ammonium in the cytosol. Cystathionine g lyase (EC 4.4.1.1), encoded by WP_006238405.1.
- L-Cysteine + O-Succinyl-L-homoserine => L-Cystathionine + H+ + Succinate in the cytosol. O-succinylhomoserine lyase (L-cysteine) (EC 2.5.1.48), encoded by WP_006238405.1.
- L-Cystathionine + H2O => L-Homocysteine + Ammonium + Pyruvate in the cytosol. Cystathionine b-lyase (EC 4.4.1.8), encoded by WP_006236962.1 or WP_006238405.1.
- S-Adenosyl-L-methionine + L-Homocysteine => S-Adenosyl-L-homocysteine + H+ + L-Methionine in the cytosol. Homocysteine S-methyltransferase (EC 2.1.1.10), encoded by WP_006238132.1 or WP_006238710.1.
- ATP + H2O + L-Methionine => S-Adenosyl-L-methionine + Phosphate + Diphosphate in the cytosol. Methionine adenosyltransferase (EC 2.5.1.6), encoded by WP_006239884.1.
- H2O + L-Methionine => 2-Oxobutanoate + Ammonium + Methanethiol in the cytosol. Methionine g lyase (EC 4.4.1.11), no gene assigned.
- Hydrogen peroxide + L-Methionine => H2O + L-Methionine Sulfoxide in the cytosol. Methionine oxidation (spontaneous), spontaneous (no gene).
- L-Methionine Sulfoxide + Reduced thioredoxin => H2O + L-Methionine + Oxidized thioredoxin in the cytosol. L-methionine-S-oxide reductase (EC 1.8.4.14), encoded by (WP_006238368.1 and WP_040922358.1) or (WP_006238368.1 and WP_085978664.1).
- Hydrogen peroxide + L-Methionine => H2O + L-methionine-R-sulfoxide in the cytosol. Methionine oxidation 2 (spontaneous), spontaneous (no gene).
- L-methionine-R-sulfoxide + Reduced thioredoxin => H2O + L-Methionine + Oxidized thioredoxin in the cytosol. L-methionine-R-sulfoxide reductase (EC 1.8.4.14), encoded by WP_006240185.1.
- 5-Methyltetrahydrofolate + L-Homocysteine => H+ + L-Methionine + 5,6,7,8-Tetrahydrofolate in the cytosol. Methionine synthase (EC 2.1.1.13), encoded by WP_006239886.1.
- L-Homoserine + Succinyl-CoA => Coenzyme A + O-Succinyl-L-homoserine in the cytosol. Homoserine O-succinyltransferase (EC 2.3.1.46), no gene assigned.
- Hydrogen sulfide + O-Succinyl-L-homoserine => L-Homocysteine + Succinate in the cytosol. O succinylhomoserine lyase  H2S (EC 2.5.1.-, 2.5.1.48), encoded by WP_006238405.1.
- Hydrogen sulfide + O-Succinyl-L-homoserine => H+ + L-Homocysteine + Succinate in the cytosol. O-succinylhomoserine lyase (H2S) (EC 2.5.1.48), encoded by WP_006238405.1.
- H2O + O-Succinyl-L-homoserine => 2-Oxobutanoate + H+ + Ammonium + Succinate in the cytosol. O succinylhomoserine lyase  elimination   reversible (EC 4.2.99.9), encoded by WP_006238405.1.